# Pantothenate and CoA biosynthesis - Paenibacillus litoralis MBLB4367
KEGG pathway plir00770
Organism: Paenibacillus litoralis MBLB4367 (Prokaryotes > Bacteria > Bacilli > Caryophanales)
Genes are placed on KEGG's reference pathway by orthology. The organism may not use every step.
Only part of this genome's gene assignments is listed here.
Class: Metabolism > Metabolism of cofactors and vitamins

Reactions:
  Pyruvate => (S)-2-Acetolactate. (S)-2-Acetolactate + CO2 <=> 2 Pyruvate (R00226, EC 2.2.1.6). Catalysed by acetolactate synthase I/III small subunit: ilvN (ACKGJP_05145).
